Naphthalene degradation - Brenneria nigrifluens
KEGG pathway bng00626
Organism: Brenneria nigrifluens (Prokaryotes > Bacteria > Enterobacteria > Brenneria)
The steps and any description are KEGG's general ones. This genome's genes are matched to them by orthology.
Class: Metabolism > Xenobiotics biodegradation and metabolism

Reactions:
1-Hydroxymethylnaphthalene => 1-Naphthaldehyde. 1-Hydroxymethylnaphthalene + NAD+ <=> 1-Naphthaldehyde + NADH + H+ (R06917, EC 1.1.1.1). Catalysed by S-(hydroxymethyl)glutathione dehydrogenase / alcohol dehydrogenase: EH206_13255, EH206_19820; acetaldehyde dehydrogenase / alcohol dehydrogenase: EH206_03405, EH206_11250; alcohol dehydrogenase, propanol-preferring: EH206_06065.
(2-Naphthyl)methanol => 2-Naphthaldehyde. (2-Naphthyl)methanol + NAD+ <=> 2-Naphthaldehyde + NADH + H+ (R06927, EC 1.1.1.1). Catalysed by S-(hydroxymethyl)glutathione dehydrogenase / alcohol dehydrogenase: EH206_13255, EH206_19820; acetaldehyde dehydrogenase / alcohol dehydrogenase: EH206_03405, EH206_11250; alcohol dehydrogenase, propanol-preferring: EH206_06065.
